AGORA2 Edwardsiella tarda 080813: Fructose and mannose metabolism
Organism: Edwardsiella tarda 080813
8 reactions and 8 genes.

1. D-Fructose 1-Phosphate D-Glyceraldehyde-3-Phosphate-Lyase (FBA2), EC 4.1.2.13
   D-Fructose 1-phosphate ⇌ Dihydroxyacetone phosphate + D-Glyceraldehyde  (cytosol)
   Genes: fbaA [ETEE_RS05220]

2. L-fuculose 1-phosphate aldolase (FCLPA), EC 4.1.2.17
   L-Fuculose 1-phosphate ⇌ Dihydroxyacetone phosphate + (S)-lactaldehyde  (cytosol)
   Genes: fucA [ETEE_RS09260]

3. L-fucose isomerase (FCI), EC 5.3.1.25
   L-fucose ⇌ L-fuculose  (cytosol)
   Genes: ETEE_RS09245

4. L-fuculokinase (FCLK), EC 2.7.1.51
   ATP + L-fuculose → ADP + L-Fuculose 1-phosphate + H+  (cytosol)
   Genes: fucK [ETEE_RS09240]

5. mannitol-1-phosphate 5-dehydrogenase (M1PD), EC 1.1.1.17
   D-Mannitol 1-phosphate + NAD+ ⇌ D-Fructose 6-phosphate + H+ + NADH  (cytosol)
   Genes: ETEE_RS08015

6. Mannose-6-Phosphate Isomerase (MAN6PI), EC 5.3.1.8
   D-Mannose 6-phosphate ⇌ D-Fructose 6-phosphate  (cytosol)
   Genes: manA [ETEE_RS16945]

7. Alpha-galactosidase (EC 3.2.1.22) (MANA4)
   H2O + mannotriose (beta-1,4) ⇌ D-Galactose + Melibiose  (cytosol)
   Genes: melA [ETEE_RS05470] or melA [ETEE_RS17930]

8. D-Sorbitol Dehydrogenase (D-Fructose Producing) (SBTD_D2), EC 1.1.1.14, 1.1.1.15
   NAD+ + D-glucitol → D-Fructose + H+ + NADH  (cytosol)
   Genes: ETEE_RS13875